D-glucarate degradation in Hylemonella gracilis ATCC 19624

Class: Carbohydrate acid metabolism. Proteins placed by automatic annotation (unreviewed entries).

Sub-pathway: 2,5-dioxopentanoate from D-glucarate
Step 1 of 2: glucarate dehydratase (EC 4.2.1.40). Genes: HGR_02478 (F3KPY3)
  D-glucarate = 5-dehydro-4-deoxy-D-glucarate + H2O [RHEA:14573]
Step 2 of 2: 5-dehydro-4-deoxyglucarate dehydratase (EC 4.2.1.41). Genes: HGR_02463 (F3KPY0)
  5-dehydro-4-deoxy-D-glucarate + H(+) = 2,5-dioxopentanoate + CO2 + H2O [RHEA:24608]
